CTP biosynthesis via de novo pathway in Effusibacillus dendaii

Class: Pyrimidine metabolism. Proteins placed by automatic annotation (unreviewed entries).

Sub-pathway: UDP from UMP (UMPK route)
Step 1 of 1: UMP kinase (EC 2.7.4.22). Genes: smbA (skT53_02790, A0A7I8D5A7)
  UMP + ATP = UDP + ADP [RHEA:24400]

Sub-pathway: CTP from UDP
Step 2 of 2: CTP synthase (glutamine hydrolyzing) (EC 6.3.4.2). Genes: pyrG (skT53_26270, A0A7I8DEC8)
  UTP + L-glutamine + ATP + H2O = CTP + L-glutamate + ADP + phosphate + 2 H(+) [RHEA:26426]
  UTP + NH4(+) + ATP = CTP + ADP + phosphate + 2 H(+) [RHEA:16597]
  L-glutamine + H2O = L-glutamate + NH4(+) [RHEA:15889]
